Organism: Persicitalea jodogahamensis. Proteins placed by automatic annotation (unreviewed entries).

Member: thymidylate synthase (EC 2.1.1.45). Genes: thyA (GCM10007390_38750, A0A8J3D687)
  dUMP + (6R)-5,10-methylene-5,6,7,8-tetrahydrofolate = 7,8-dihydrofolate + dTMP [RHEA:12104]

Pathway: dTTP biosynthesis (pyrimidine metabolism) in Persicitalea jodogahamensis.
